Organism: Corythaixoides concolor. Proteins placed by automatic annotation (unreviewed entries).

Member: diphthine--ammonia ligase (EC 6.3.1.14). Genes: Dph6 (CORCON_R12220, A0A7L0FPR7)
  diphthine-[translation elongation factor 2] + NH4(+) + ATP = diphthamide-[translation elongation factor 2] + AMP + diphosphate + H(+) [RHEA:19753]
Member: 2-(3-amino-3-carboxypropyl)histidine synthase (EC 2.5.1.108). Genes: Dph1 (CORCON_R05047, A0A7L0FRC9)
  L-histidyl-[translation elongation factor 2] + S-adenosyl-L-methionine = 2-[(3S)-amino-3-carboxypropyl]-L-histidyl-[translation elongation factor 2] + S-methyl-5'-thioadenosine + H(+) [RHEA:36783]
Member: diphthine methyl ester synthase (EC 2.1.1.314). Genes: Dph5 (CORCON_R09898, A0A7L0F8M7)
  2-[(3S)-amino-3-carboxypropyl]-L-histidyl-[translation elongation factor 2] + 4 S-adenosyl-L-methionine = diphthine methyl ester-[translation elongation factor 2] + 4 S-adenosyl-L-homocysteine + 3 H(+) [RHEA:42652]
Other members. Genes: Dph2 (CORCON_R01656, A0A7L0F2R0)

Pathway: peptidyl-diphthamide biosynthesis (protein modification) in Corythaixoides concolor.
